Organism: Quercus lobata

Inferred computationally, by protein orthology, from the curated rice pathway; names of forms and residue numbers follow that pathway's proteins.

Steps, following the curated links (steps without a link are placed after those that make their inputs):

Reaction 1: 18:1-16:1-MGDG->18:2-16:1-MGDG
Equation: 18:1-16:1-MGDG → 18:2-16:1-MGDG
Compartment: cytosol
Enzyme or catalyst: Omega-6-fatty acid desaturase, omega-6 fatty acid desaturase activity
Where:
  Omega-6-fatty acid desaturase = any of Homologues of fatty acid desaturase (LOC_OS07G23410.1), FAD6
  Homologues of fatty acid desaturase (LOC_OS07G23410.1) = any of LOC115952674, LOC115977653
Followed by: step 2

Reaction 2: 18:2-16:1-MGDG->18:3-16:1-MGDG
Equation: 18:2-16:1-MGDG → 18:3-16:1-MGDG
Compartment: cytosol
Enzyme or catalyst: Omega-3 fatty acid desaturase, omega-3 fatty acid desaturase activity (EC 1.14.99)
Where:
  Omega-3 fatty acid desaturase = any of FAD8, LOC115989685
Followed by: step 3

Reaction 3: 18:3-16:1-MGDG->18:3-16:2-MGDG
Equation: 18:3-16:1-MGDG → 18:3-16:2-MGDG
Compartment: cytosol
Enzyme or catalyst: Omega-6-fatty acid desaturase, omega-6 fatty acid desaturase activity
Followed by: step 8

Reaction 4: 18:2-16:1-MGDG->18:2-16:2-MGDG
Equation: 18:2-16:1-MGDG → 18:2-16:2-MGDG
Compartment: cytosol
Enzyme or catalyst: Omega-6-fatty acid desaturase, omega-6 fatty acid desaturase activity
Followed by: step 9

Reaction 5: 18:1-16:1-MGDG->18:1-16:2-MGDG
Equation: 18:1-16:1-MGDG → 18:1-16:2-MGDG
Compartment: cytosol
Enzyme or catalyst: Omega-6-fatty acid desaturase, omega-6 fatty acid desaturase activity
Followed by: step 10, step 6

Reaction 6: 18:1-16:2-MGDG->18:2-16:2-MGDG
Equation: 18:1-16:2-MGDG → 18:2-16:2-MGDG
Compartment: cytosol
Enzyme or catalyst: Omega-6-fatty acid desaturase, omega-6 fatty acid desaturase activity
Followed by: step 9, step 7

Reaction 7: 18:2-16:2-MGDG->18:3-16:2-MGDG
Equation: 18:2-16:2-MGDG → 18:3-16:2-MGDG
Compartment: cytosol
Enzyme or catalyst: Omega-3 fatty acid desaturase, omega-3 fatty acid desaturase activity (EC 1.14.99)
Followed by: step 8

Reaction 8: 18:3-16:2-MGDG->18:3-16:3-MGDG
Equation: 18:3-16:2-MGDG → 18:3-16:3-MGDG
Compartment: cytosol
Enzyme or catalyst: Omega-3 fatty acid desaturase, omega-3 fatty acid desaturase activity (EC 1.14.99)

Reaction 9: 18:2-16:2-MGDG->18:2-16:3-MGDG
Equation: 18:2-16:2-MGDG → 18:2-16:3-MGDG
Compartment: cytosol
Enzyme or catalyst: Omega-3 fatty acid desaturase, omega-3 fatty acid desaturase activity (EC 1.14.99)
Followed by: step 12

Reaction 10: 18:1-16:2-MGDG->18:1-16:3-MGDG
Equation: 18:1-16:2-MGDG → 18:1-16:3-MGDG
Compartment: cytosol
Enzyme or catalyst: Omega-3 fatty acid desaturase, omega-3 fatty acid desaturase activity (EC 1.14.99)
Followed by: step 11

Reaction 11: 18:1-16:3-MGDG->18:2-16:3-MGDG
Equation: 18:1-16:3-MGDG → 18:2-16:3-MGDG
Compartment: cytosol
Enzyme or catalyst: Omega-6-fatty acid desaturase, omega-6 fatty acid desaturase activity
Followed by: step 12

Reaction 12: 18:2-16:3-MGDG->18:3-16:3-MGDG
Equation: 18:2-16:3-MGDG → 18:3-16:3-MGDG
Compartment: cytosol
Enzyme or catalyst: Omega-3 fatty acid desaturase, omega-3 fatty acid desaturase activity (EC 1.14.99)

Reaction 13: 18:1-16:0-MGDG->18:2-16:0-MGDG
Equation: 18:1-16:0-MGDG → 18:2-16:0-MGDG
Compartment: cytosol
Enzyme or catalyst: Omega-6-fatty acid desaturase, omega-6 fatty acid desaturase activity
Followed by: step 14

Reaction 14: 18:2-16:0-MGDG->18:3-16:0-MGDG
Equation: 18:2-16:0-MGDG → 18:3-16:0-MGDG
Compartment: cytosol
Enzyme or catalyst: Omega-3 fatty acid desaturase, omega-3 fatty acid desaturase activity (EC 1.14.99)

Reaction 15: 18:2-18:2-DGDG->18:3-18:2-DGDG
Equation: 18:2-18:2-DGDG → 18:3-18:2-DGDG
Compartment: cytosol
Enzyme or catalyst: Omega-3 fatty acid desaturase, omega-3 fatty acid desaturase activity (EC 1.14.99)
Followed by: step 16

Reaction 16: 18:3-18:2-DGDG->18:3-18:3-DGDG
Equation: 18:3-18:2-DGDG → 18:3-18:3-DGDG
Compartment: cytosol
Enzyme or catalyst: Omega-3 fatty acid desaturase, omega-3 fatty acid desaturase activity (EC 1.14.99)

Reaction 17: 18:2-18:2-DGDG->18:2-18:3-DGDG
Equation: 18:2-18:2-DGDG → 18:2-18:3-DGDG
Compartment: cytosol
Enzyme or catalyst: Omega-3 fatty acid desaturase, omega-3 fatty acid desaturase activity (EC 1.14.99)
Followed by: step 18

Reaction 18: 18:2-18:3-DGDG->18:3-18:3-DGDG
Equation: 18:2-18:3-DGDG → 18:3-18:3-DGDG
Compartment: cytosol
Enzyme or catalyst: Omega-3 fatty acid desaturase, omega-3 fatty acid desaturase activity (EC 1.14.99)

Reaction 19: 18:1-16:0-DGDG->18:2-16:0-DGDG
Equation: 18:1-16:0-DGDG → 18:2-16:0-DGDG
Compartment: cytosol
Enzyme or catalyst: Omega-6-fatty acid desaturase, omega-6 fatty acid desaturase activity
Followed by: step 20

Reaction 20: 18:2-16:0-DGDG->18:3-16:0-DGDG
Equation: 18:2-16:0-DGDG → 18:3-16:0-DGDG
Compartment: cytosol
Enzyme or catalyst: Omega-3 fatty acid desaturase, omega-3 fatty acid desaturase activity (EC 1.14.99)

Reaction 21: 18:2-18:2-MGDG->18:2-18:3-MGDG
Equation: 18:2-18:2-MGDG → 18:2-18:3-MGDG
Compartment: cytosol
Enzyme or catalyst: Omega-3 fatty acid desaturase, omega-3 fatty acid desaturase activity (EC 1.14.99)
Followed by: step 22

Reaction 22: 18:2-18:3-MGDG->18:3-18:3-MGDG
Equation: 18:2-18:3-MGDG → 18:3-18:3-MGDG
Compartment: cytosol
Enzyme or catalyst: Omega-3 fatty acid desaturase, omega-3 fatty acid desaturase activity (EC 1.14.99)

Reaction 23: 18:2-18:2-MGDG->18:3-18:2-MGDG
Equation: 18:2-18:2-MGDG → 18:3-18:2-MGDG
Compartment: cytosol
Enzyme or catalyst: Omega-3 fatty acid desaturase, omega-3 fatty acid desaturase activity (EC 1.14.99)
Followed by: step 24

Reaction 24: 18:3-18:2-MGDG->18:3-18:3-MGDG
Equation: 18:3-18:2-MGDG → 18:3-18:3-MGDG
Compartment: cytosol
Enzyme or catalyst: Omega-3 fatty acid desaturase, omega-3 fatty acid desaturase activity (EC 1.14.99)

Reaction 25: 16:0-18:2-DGDG->16:0-18:3-DGDG
Equation: 16:0-18:2-DGDG → 16:0-18:3-DGDG
Compartment: cytosol
Enzyme or catalyst: Omega-3 fatty acid desaturase, omega-3 fatty acid desaturase activity (EC 1.14.99)

Participating genes (5): FAD6, FAD8, LOC115952674, LOC115977653, LOC115989685

Pathway: Glycolipid desaturation
Plant Reactome R-QLO-1119300

Parent pathway: Fatty acid and lipid metabolism